# Aminoacyl-tRNA biosynthesis - Serpentinimonas raichei
KEGG pathway cbaa00970
Organism: Serpentinimonas raichei (Prokaryotes > Bacteria > Betaproteobacteria > Serpentinimonas)
The steps and any description are KEGG's general ones. This genome's genes are matched to them by orthology.
Class: Genetic Information Processing > Translation

## Reactions
L-Tyrosine => L-Tyrosyl-tRNA(Tyr). ATP + L-Tyrosine + tRNA(Tyr) <=> AMP + Diphosphate + L-Tyrosyl-tRNA(Tyr) (R02918, EC 6.1.1.1). Catalysed by tyrosyl-tRNA synthetase: tyrS (SRAA_1962).
L-Alanine => L-Alanyl-tRNA. ATP + L-Alanine + tRNA(Ala) <=> AMP + Diphosphate + L-Alanyl-tRNA (R03038, EC 6.1.1.7). Catalysed by alanyl-tRNA synthetase: alaS (SRAA_1555).
L-Arginine => L-Arginyl-tRNA(Arg). ATP + L-Arginine + tRNA(Arg) <=> AMP + Diphosphate + L-Arginyl-tRNA(Arg) (R03646, EC 6.1.1.19). Catalysed by arginyl-tRNA synthetase: argS (SRAA_2150).
L-Asparaginyl-tRNA(Asn) => L-Aspartyl-tRNA(Asn). L-Asparaginyl-tRNA(Asn) + L-Glutamate + Orthophosphate + ADP <=> L-Aspartyl-tRNA(Asn) + L-Glutamine + ATP + H2O (R04212, EC 6.3.5.6). Catalysed by aspartyl-tRNA(Asn)/glutamyl-tRNA(Gln) amidotransferase subunit A: gatA (SRAA_1765); aspartyl-tRNA(Asn)/glutamyl-tRNA(Gln) amidotransferase subunit B: gatB (SRAA_1766); aspartyl-tRNA(Asn)/glutamyl-tRNA(Gln) amidotransferase subunit C: gatC (SRAA_1764).
L-Cysteine => L-Cysteinyl-tRNA(Cys). ATP + L-Cysteine + tRNA(Cys) <=> AMP + Diphosphate + L-Cysteinyl-tRNA(Cys) (R03650, EC 6.1.1.16). Catalysed by cysteinyl-tRNA synthetase: cysS (SRAA_1250).
L-Glutamine => Glutaminyl-tRNA. ATP + L-Glutamine + tRNA(Gln) <=> AMP + Diphosphate + Glutaminyl-tRNA (R03652, EC 6.1.1.18). Catalysed by glutaminyl-tRNA synthetase: SRAA_0908.
Glutaminyl-tRNA => L-Glutamyl-tRNA(Gln). Glutaminyl-tRNA + L-Glutamate + Orthophosphate + ADP <=> L-Glutamyl-tRNA(Gln) + L-Glutamine + ATP + H2O (R03905, EC 6.3.5.7). Catalysed by aspartyl-tRNA(Asn)/glutamyl-tRNA(Gln) amidotransferase subunit A: gatA; aspartyl-tRNA(Asn)/glutamyl-tRNA(Gln) amidotransferase subunit B: gatB; aspartyl-tRNA(Asn)/glutamyl-tRNA(Gln) amidotransferase subunit C: gatC.
Glycine => Glycyl-tRNA(Gly). ATP + Glycine + tRNA(Gly) <=> AMP + Diphosphate + Glycyl-tRNA(Gly) (R03654, EC 6.1.1.14). Catalysed by glycyl-tRNA synthetase alpha chain: glyQ (SRAA_1828); glycyl-tRNA synthetase beta chain: SRAA_1827.
L-Histidine => L-Histidyl-tRNA(His). ATP + L-Histidine + tRNA(His) <=> AMP + Diphosphate + L-Histidyl-tRNA(His) (R03655, EC 6.1.1.21). Catalysed by histidyl-tRNA synthetase: hisS (SRAA_0643).
L-Isoleucine => L-Isoleucyl-tRNA(Ile). ATP + L-Isoleucine + tRNA(Ile) <=> AMP + Diphosphate + L-Isoleucyl-tRNA(Ile) (R03656, EC 6.1.1.5). Catalysed by isoleucyl-tRNA synthetase: SRAA_1780.
L-Leucine => L-Leucyl-tRNA. ATP + L-Leucine + tRNA(Leu) <=> AMP + Diphosphate + L-Leucyl-tRNA (R03657, EC 6.1.1.4). Catalysed by leucyl-tRNA synthetase: leuS (SRAA_2276).
L-Lysine => L-Lysyl-tRNA. ATP + L-Lysine + tRNA(Lys) <=> AMP + Diphosphate + L-Lysyl-tRNA (R03658, EC 6.1.1.6). Catalysed by lysyl-tRNA synthetase, class II: lysS (SRAA_0240).
L-Methionine => L-Methionyl-tRNA. ATP + L-Methionine + tRNA(Met) <=> AMP + Diphosphate + L-Methionyl-tRNA (R03659, EC 6.1.1.10). Catalysed by methionyl-tRNA synthetase: metG (SRAA_1295).
L-Methionyl-tRNA + 10-Formyltetrahydrofolate <=> Tetrahydrofolate + N-Formylmethionyl-tRNA (R03940, EC 2.1.2.9). Catalysed by methionyl-tRNA formyltransferase: fmt (SRAA_0176).
L-Phenylalanine => L-Phenylalanyl-tRNA(Phe). ATP + L-Phenylalanine + tRNA(Phe) <=> AMP + Diphosphate + L-Phenylalanyl-tRNA(Phe) (R03660, EC 6.1.1.20). Catalysed by phenylalanyl-tRNA synthetase alpha chain: pheS (SRAA_0867); phenylalanyl-tRNA synthetase beta chain: SRAA_0868.
L-Proline => L-Prolyl-tRNA(Pro). ATP + L-Proline + tRNA(Pro) <=> AMP + Diphosphate + L-Prolyl-tRNA(Pro) (R03661, EC 6.1.1.15). Catalysed by prolyl-tRNA synthetase: proS (SRAA_1612).
L-Serine => L-Seryl-tRNA(Ser). ATP + L-Serine + tRNA(Ser) <=> AMP + Diphosphate + L-Seryl-tRNA(Ser) (R03662, EC 6.1.1.11). Catalysed by seryl-tRNA synthetase: SRAA_1233.
L-Threonine => L-Threonyl-tRNA(Thr). ATP + L-Threonine + tRNA(Thr) <=> AMP + Diphosphate + L-Threonyl-tRNA(Thr) (R03663, EC 6.1.1.3). Catalysed by threonyl-tRNA synthetase: thrS (SRAA_0863).
L-Tryptophan => L-Tryptophanyl-tRNA(Trp). ATP + L-Tryptophan + tRNA(Trp) <=> AMP + Diphosphate + L-Tryptophanyl-tRNA(Trp) (R03664, EC 6.1.1.2). Catalysed by tryptophanyl-tRNA synthetase: SRAA_1742.
L-Valine => L-Valyl-tRNA(Val). ATP + L-Valine + tRNA(Val) <=> AMP + Diphosphate + L-Valyl-tRNA(Val) (R03665, EC 6.1.1.9). Catalysed by valyl-tRNA synthetase: SRAA_1522.
L-Aspartate => L-Aspartyl-tRNA(Asp). tRNA(Asp) + L-Aspartate + ATP <=> L-Aspartyl-tRNA(Asp) + Diphosphate + AMP (R05577, EC 6.1.1.12). Catalysed by aspartyl-tRNA synthetase: aspS (SRAA_0473).
L-Glutamate => L-Glutamyl-tRNA(Glu). tRNA(Glu) + L-Glutamate + ATP <=> L-Glutamyl-tRNA(Glu) + Diphosphate + AMP (R05578, EC 6.1.1.17). Catalysed by glutamyl-tRNA synthetase: gltX (SRAA_1479).
L-Serine => L-Seryl-tRNA(Sec). ATP + L-Serine + tRNA(Sec) <=> AMP + Diphosphate + L-Seryl-tRNA(Sec) (R08218, EC 6.1.1.11). Catalysed by seryl-tRNA synthetase: SRAA_1233.

## Other genes on the map
SRAA_t0001: tRNA-Met [K14230]
SRAA_t0002: tRNA-Val [K14237]
SRAA_t0003: tRNA-Val [K14237]
SRAA_t0004: tRNA-Pro [K14232]
SRAA_t0005: tRNA-Leu [K14228]
SRAA_t0006: tRNA-Gly [K14225]
SRAA_t0007: tRNA-Cys [K14222]
SRAA_t0008: tRNA-Gly [K14225]
SRAA_t0009: tRNA-Leu [K14228]
SRAA_t0010: tRNA-Leu [K14228]
SRAA_t0011: tRNA-Lys [K14229]
SRAA_t0012: tRNA-Gly [K14225]
SRAA_t0013: tRNA-Ser [K14233]
SRAA_t0014: tRNA-Arg [K14219]
SRAA_t0015: tRNA-Val [K14237]
SRAA_t0016: tRNA-His [K14226]
SRAA_t0017: tRNA-Ser [K14233]
SRAA_t0018: tRNA-Met [K14230]
SRAA_t0019: tRNA-Gln [K14223]
SRAA_t0020: tRNA-Arg [K14219]
SRAA_t0021: tRNA-Ser [K14233]
SRAA_t0022: tRNA-Thr [K14234]
SRAA_t0023: tRNA-Pro [K14232]
SRAA_t0024: tRNA-Asp [K14221]
SRAA_t0025: tRNA-Glu [K14224]
SRAA_t0026: tRNA-Ala [K14218]
SRAA_t0027: tRNA-Leu [K14228]
SRAA_t0028: tRNA-Leu [K14228]
SRAA_t0029: tRNA-Thr [K14234]
SRAA_t0030: tRNA-Ser [K14233]
SRAA_t0031: tRNA-Asp [K14220]
SRAA_t0032: tRNA-Met [K14230]
SRAA_t0033: tRNA-Arg [K14219]
SRAA_t0034: tRNA-Pro [K14232]
SRAA_t0035: tRNA-Phe [K14231]
SRAA_t0036: tRNA-Arg [K14219]
SRAA_t0037: tRNA-Trp [K14235]
SRAA_t0038: tRNA-Thr [K14234]
SRAA_t0039: tRNA-Gly [K14225]
identified by tRNAscan-SE (SRAA_t0040): putative; tRNA-Thy [K14236]
SRAA_t0041: tRNA-Ile [K14227]
SRAA_t0042: tRNA-Ala [K14218]
SRAA_t0043: tRNA-Ile [K14227]
SRAA_t0044: tRNA-Ala [K14218]

## Compounds on the reference map, across all species
L-Glutamate; Glycine; L-Alanine; L-Lysine; L-Aspartate; L-Arginine; L-Glutamine; L-Serine; L-Methionine; L-Tryptophan; L-Phenylalanine; L-Tyrosine; L-Cysteine; Tetrahydrofolate; L-Leucine; L-Histidine; L-Proline; L-Asparagine; L-Valine; L-Threonine; 10-Formyltetrahydrofolate; L-Isoleucine; L-Alanyl-tRNA; O-Phospho-L-serine; L-Lysyl-tRNA; L-Leucyl-tRNA; L-Arginyl-tRNA(Arg); Glutaminyl-tRNA; Glycyl-tRNA(Gly); L-Methionyl-tRNA; L-Seryl-tRNA(Ser); L-Valyl-tRNA(Val); L-Prolyl-tRNA(Pro); L-Tyrosyl-tRNA(Tyr); L-Aspartyl-tRNA(Asp); L-Glutamyl-tRNA(Glu); L-Histidyl-tRNA(His); L-Threonyl-tRNA(Thr); L-Cysteinyl-tRNA(Cys); L-Isoleucyl-tRNA(Ile); N-Formylmethionyl-tRNA; L-Asparaginyl-tRNA(Asn); L-Phenylalanyl-tRNA(Phe); L-Tryptophanyl-tRNA(Trp); L-Glutamyl-tRNA(Gln); L-Aspartyl-tRNA(Asn); L-Seryl-tRNA(Sec); L-Selenocysteinyl-tRNA(Sec); L-Pyrrolysine; O-Phosphoseryl-tRNA(Sec); O-Phosphoseryl-tRNA(Cys); L-Pyrrolysyl-tRNA(Pyl)

## Related pathways
Alanine, aspartate and glutamate metabolism; Glycine, serine and threonine metabolism; Cysteine and methionine metabolism; Valine, leucine and isoleucine biosynthesis; Lysine biosynthesis; Arginine and proline metabolism; Histidine metabolism; Tryptophan metabolism; Phenylalanine, tyrosine and tryptophan biosynthesis
